# Photosynthesis > photophosphorylation > linear electron flow > ferredoxin electron carrier activities > NADP-reduction-targeted ferredoxin (Fd)

Organism: Amborella trichopoda
Source: MapMan bin assignment (PLAZA 5.0)

Genes assigned to this bin (3):
- ATR0665G624
- ATR1134G135
- ATR0776G046

Identifier: 1.1.5.1.1
Parent bin: Photosynthesis > photophosphorylation > linear electron flow > ferredoxin electron carrier activities
